Dimethylallyl diphosphate biosynthesis in Cereibacter changlensis JA139

Class: Isoprenoid biosynthesis. Proteins placed by automatic annotation (unreviewed entries).

Sub-pathway: dimethylallyl diphosphate from (2E)-4-hydroxy-3-methylbutenyl diphosphate
Step 1 of 1: 4-hydroxy-3-methylbut-2-enyl diphosphate reductase (EC 1.17.7.4). Genes: ispH (C5F48_08535, A0A2T4JWM9)
  isopentenyl diphosphate + 2 oxidized [2Fe-2S]-[ferredoxin] + H2O = (2E)-4-hydroxy-3-methylbut-2-enyl diphosphate + 2 reduced [2Fe-2S]-[ferredoxin] + 2 H(+) [RHEA:24488]
  dimethylallyl diphosphate + 2 oxidized [2Fe-2S]-[ferredoxin] + H2O = (2E)-4-hydroxy-3-methylbut-2-enyl diphosphate + 2 reduced [2Fe-2S]-[ferredoxin] + 2 H(+) [RHEA:24825]

Sub-pathway: dimethylallyl diphosphate from isopentenyl diphosphate
Step 1 of 1: isopentenyl-diphosphate Delta-isomerase (EC 5.3.3.2). Genes: idi (C5F48_15325, A0A2T4JSG1)
  isopentenyl diphosphate = dimethylallyl diphosphate [RHEA:23284]
